Protein lipoylation via endogenous pathway in Sanguibacter keddieii DSM 10542

Class: Protein modification. Proteins placed by automatic annotation (unreviewed entries).

Sub-pathway: protein N(6)-(lipoyl)lysine from octanoyl-[acyl-carrier-protein]
Step 1 of 2: lipoyl(octanoyl) transferase (EC 2.3.1.181). Genes: lipB (Sked_15410, D1BFW5)
  octanoyl-[ACP] + L-lysyl-[protein] = N(6)-octanoyl-L-lysyl-[protein] + holo-[ACP] + H(+) [RHEA:17665]
Step 2 of 2: lipoyl synthase (EC 2.8.1.8). Genes: lipA (Sked_15400, D1BFW4)
  [[Fe-S] cluster scaffold protein carrying a second [4Fe-4S](2+) cluster] + N(6)-octanoyl-L-lysyl-[protein] + 2 oxidized [2Fe-2S]-[ferredoxin] + 2 S-adenosyl-L-methionine + 4 H(+) = [[Fe-S] cluster scaffold protein] + N(6)-[(R)-dihydrolipoyl]-L-lysyl-[protein] + 4 Fe(3+) + 2 hydrogen sulfide + 2 5'-deoxyadenosine + 2 L-methionine + 2 reduced [2Fe-2S]-[ferredoxin] [RHEA:16585]
